Fluorobenzoate degradation - Nitratireductor kimnyeongensis
KEGG pathway nki00364
Organism: Nitratireductor kimnyeongensis (Prokaryotes > Bacteria > Alphaproteobacteria > Nitratireductor)
Projected from a reference pathway through KEGG orthologs, so not all of it need apply to this organism.
Only part of this genome's gene assignments is listed here.
Class: Metabolism > Xenobiotics biodegradation and metabolism

Reactions:
* 5-Fluoromuconolactone => 2-Maleylacetate. 5-Fluoromuconolactone + H2O <=> 2-Maleylacetate + Hydrofluoric acid (R08120, EC 3.1.1.45). Catalysed by carboxymethylenebutenolidase: KW403_01705.
* 4-Fluoromuconolactone => 2-Maleylacetate. 4-Fluoromuconolactone + H2O <=> 2-Maleylacetate + Hydrofluoric acid (R08121, EC 3.1.1.45). Catalysed by carboxymethylenebutenolidase: KW403_01705.
